Organism: Methylocella silvestris BL2, genome GCF_000021745.1 (Alphaproteobacteria); 1 of 1 orthologous groups of one pathway present.

- Eda, 2-keto-3-deoxy-6-phosphogluconate aldolase (COG0800; EC 4.1.2.14): MSIL_RS05790 (WP_012590162.1, 214 aa)

Pathway or system: Entner-Doudoroff pathway.
